Pathway: Valine, leucine and isoleucine degradation - Caulobacter segnis
KEGG pathway cse00280
Organism: Caulobacter segnis (Prokaryotes > Bacteria > Alphaproteobacteria > Caulobacter)
The steps and any description are KEGG's general ones. This genome's genes are matched to them by orthology.
Class: Metabolism > Amino acid metabolism

[Propanoyl-CoA metabolism, propanoyl-CoA => succinyl-CoA (module M00741, complete in this genome)]
(1) Propanoyl-CoA => (S)-Methylmalonyl-CoA. ATP + Propanoyl-CoA + HCO3- <=> ADP + Orthophosphate + (S)-Methylmalonyl-CoA (R01859, EC 6.4.1.3). Catalysed by propionyl-CoA carboxylase alpha subunit: Cseg_2829; propionyl-CoA carboxylase beta subunit: Cseg_1538.
(2) (S)-Methylmalonyl-CoA <=> (R)-Methylmalonyl-CoA. (R)-Methylmalonyl-CoA <=> (S)-Methylmalonyl-CoA (R02765, EC 5.1.99.1). Catalysed by methylmalonyl-CoA/ethylmalonyl-CoA epimerase: Cseg_2220.
(3) (R)-Methylmalonyl-CoA <=> Succinyl-CoA (R00833, EC 5.4.99.2). Catalysed by methylmalonyl-CoA mutase: Cseg_3167, Cseg_3168.

[Leucine degradation, leucine => acetoacetate + acetyl-CoA (module M00036, partly present)]
(1) L-Leucine <=> 4-Methyl-2-oxopentanoate. L-Leucine + 2-Oxoglutarate <=> 4-Methyl-2-oxopentanoate + L-Glutamate (R01090, EC 2.6.1.42). Catalysed by branched-chain amino acid aminotransferase: Cseg_0565.
(2) 4-Methyl-2-oxopentanoate + Enzyme N6-(lipoyl)lysine => [Dihydrolipoyllysine-residue (2-methylpropanoyl)transferase] S-(3-methylbutanoyl)dihydrolipoyllysine. Reaction R07601 then R07602. No gene is listed for this step.
(3) [Dihydrolipoyllysine-residue (2-methylpropanoyl)transferase] S-(3-methylbutanoyl)dihydrolipoyllysine => 3-Methylbutanoyl-CoA + Enzyme N6-(dihydrolipoyl)lysine. Reaction R04097. No gene is listed for this step.
(4) Enzyme N6-(dihydrolipoyl)lysine => Enzyme N6-(lipoyl)lysine. Enzyme N6-(dihydrolipoyl)lysine + NAD+ <=> Enzyme N6-(lipoyl)lysine + NADH + H+ (R07618, EC 1.8.1.4). Catalysed by dihydrolipoyl dehydrogenase: Cseg_1971, Cseg_3801.
(5) From the product of step 3: 3-Methylbutanoyl-CoA => 3-Methylcrotonyl-CoA. 3-Methylbutanoyl-CoA + FAD <=> 3-Methylcrotonyl-CoA + FADH2 (R04095, EC 1.3.8.4, 1.3.8.7). Catalysed by acyl-CoA dehydrogenase: Cseg_1238, Cseg_3107, Cseg_3689; isovaleryl-CoA dehydrogenase: Cseg_2823.
(6) 3-Methylcrotonyl-CoA => 3-Methylglutaconyl-CoA. ATP + 3-Methylcrotonyl-CoA + HCO3- <=> ADP + Orthophosphate + 3-Methylglutaconyl-CoA (R04138, EC 6.4.1.4). Catalysed by 3-methylcrotonyl-CoA carboxylase alpha subunit: Cseg_2817; 3-methylcrotonyl-CoA carboxylase beta subunit: Cseg_2820.
(7) 3-Methylglutaconyl-CoA <=> (S)-3-Hydroxy-3-methylglutaryl-CoA. (S)-3-Hydroxy-3-methylglutaryl-CoA <=> 3-Methylglutaconyl-CoA + H2O (R02085, EC 4.2.1.18). Catalysed by methylglutaconyl-CoA hydratase: Cseg_2819.
(8) (S)-3-Hydroxy-3-methylglutaryl-CoA => Acetoacetate. (S)-3-Hydroxy-3-methylglutaryl-CoA <=> Acetyl-CoA + Acetoacetate (R01360, EC 4.1.3.4). Catalysed by hydroxymethylglutaryl-CoA lyase: Cseg_0532.

[Further reactions]
  L-Leucine <=> 4-Methyl-2-oxopentanoate. L-Leucine + H2O + NAD+ <=> 4-Methyl-2-oxopentanoate + Ammonia + NADH + H+ (R01088, EC 1.4.1.9). Catalysed by leucine dehydrogenase: Cseg_1345.
  (S)-2-Methylbutanoyl-CoA => 2-Methylbut-2-enoyl-CoA. (S)-2-Methylbutanoyl-CoA + Acceptor <=> 2-Methylbut-2-enoyl-CoA + Reduced acceptor (R03172, EC 1.3.8.7). Catalysed by acyl-CoA dehydrogenase: Cseg_1238, Cseg_3107, Cseg_3689.
  2-Methylacetoacetyl-CoA => Propanoyl-CoA + Acetyl-CoA. Propanoyl-CoA + Acetyl-CoA <=> CoA + 2-Methylacetoacetyl-CoA (R00927, EC 2.3.1.16). Catalysed by acetyl-CoA acyltransferase: Cseg_0226, Cseg_2368, Cseg_2529, Cseg_3584.
  Acetyl-CoA <=> Acetoacetyl-CoA. 2 Acetyl-CoA <=> CoA + Acetoacetyl-CoA (R00238, EC 2.3.1.16, 2.3.1.9). Catalysed by acetyl-CoA C-acetyltransferase: Cseg_0226, Cseg_2368, Cseg_2529, Cseg_3584, Cseg_0072, Cseg_0389, Cseg_0392, Cseg_0849, Cseg_1914, Cseg_2255, Cseg_3393.
  2-Methylpropanoyl-CoA => 2-Methylprop-2-enoyl-CoA. 2-Methylpropanoyl-CoA + Acceptor <=> 2-Methylprop-2-enoyl-CoA + Reduced acceptor (R02661, EC 1.3.8.7). Catalysed by acyl-CoA dehydrogenase: Cseg_1238, Cseg_3107, Cseg_3689.
  (S)-3-Hydroxyisobutyrate <=> (S)-Methylmalonate semialdehyde. (S)-3-Hydroxyisobutyrate + NAD+ <=> (S)-Methylmalonate semialdehyde + NADH + H+ (R05066, EC 1.1.1.31). Catalysed by 3-hydroxyisobutyrate dehydrogenase: Cseg_1654.
  (S)-Methylmalonate semialdehyde => Methylmalonate. (S)-Methylmalonate semialdehyde + NAD+ + H2O <=> Methylmalonate + NADH + H+ (R03869, EC 1.2.1.3). Catalysed by aldehyde dehydrogenase (NAD+): Cseg_0581.
  Acetoacetate <=> Acetoacetyl-CoA. Succinyl-CoA + Acetoacetate <=> Succinate + Acetoacetyl-CoA (R00410, EC 2.8.3.5). Catalysed by 3-oxoacid CoA-transferase subunit A: Cseg_2349, Cseg_3946; 3-oxoacid CoA-transferase subunit B: Cseg_2350, Cseg_3945.
  L-Valine <=> 3-Methyl-2-oxobutanoic acid. L-Valine + 2-Oxoglutarate <=> 3-Methyl-2-oxobutanoic acid + L-Glutamate (R01214, EC 2.6.1.42). Catalysed by branched-chain amino acid aminotransferase: Cseg_0565.
  L-Valine <=> 3-Methyl-2-oxobutanoic acid. L-Valine + H2O + NAD+ <=> 3-Methyl-2-oxobutanoic acid + Ammonia + NADH + H+ (R01434, EC 1.4.1.9). Catalysed by leucine dehydrogenase: Cseg_1345.
  2-Methyl-3-oxopropanoate => Propanoyl-CoA. 2-Methyl-3-oxopropanoate + CoA + NAD+ <=> Propanoyl-CoA + CO2 + NADH + H+ (R00922, EC 1.2.1.27). Catalysed by malonate-semialdehyde dehydrogenase (acetylating) / methylmalonate-semialdehyde dehydrogenase: Cseg_2930.
  L-Isoleucine <=> (S)-3-Methyl-2-oxopentanoic acid. L-Isoleucine + 2-Oxoglutarate <=> (S)-3-Methyl-2-oxopentanoic acid + L-Glutamate (R02199, EC 2.6.1.42). Catalysed by branched-chain amino acid aminotransferase: Cseg_0565.
  L-3-Aminoisobutanoate <=> (S)-Methylmalonate semialdehyde. L-Alanine + (S)-Methylmalonate semialdehyde <=> Pyruvate + L-3-Aminoisobutanoate (R04187, EC 2.6.1.18). Catalysed by beta-alanine--pyruvate transaminase: Cseg_0811.

[Other genes on the map]
  Cseg_2629: 6-phosphogluconate dehydrogenase NAD-binding protein

[Modules complete in this genome]
  Propanoyl-CoA metabolism, propanoyl-CoA => succinyl-CoA (M00741)
